# Enzyme classification > EC_1 oxidoreductases > EC_1.14 oxidoreductase acting on paired donor with incorporation or reduction of molecular oxygen

Organism: Calamus simplicifolius
Source: MapMan bin assignment (PLAZA 5.0)

Genes assigned to this bin (402):
CALSI_Maker00035713, CALSI_Maker00024572, CALSI_Maker00042122, CALSI_Maker00004468, CALSI_Maker00038144, CALSI_Maker00018445, CALSI_Maker00051144, CALSI_Maker00010973, CALSI_Maker00019872, CALSI_Maker00047086, CALSI_Maker00006045, CALSI_Maker00000623, CALSI_Maker00002032, CALSI_Maker00025179, CALSI_Maker00019458, CALSI_Maker00021013, CALSI_Maker00009829, CALSI_Maker00047500, CALSI_Maker00030469, CALSI_Maker00040815, CALSI_Maker00000372, CALSI_Maker00035829, CALSI_Maker00019592, CALSI_Maker00004020, CALSI_Maker00028234,
CALSI_Maker00004501, CALSI_Maker00026217, CALSI_Maker00001831, CALSI_Maker00035924, CALSI_Maker00021273, CALSI_Maker00025516, CALSI_Maker00042772, CALSI_Maker00039433, CALSI_Maker00026954, CALSI_Maker00016791, CALSI_Maker00032021, CALSI_Maker00008324, CALSI_Maker00021718, CALSI_Maker00034172, CALSI_Maker00016689, CALSI_Maker00018984, CALSI_Maker00012962, CALSI_Maker00030467, CALSI_Maker00014294, CALSI_Maker00050529, CALSI_Maker00008179, CALSI_Maker00002521, CALSI_Maker00048169, CALSI_Maker00025401, CALSI_Maker00047699,
CALSI_Maker00048958, CALSI_Maker00000638, CALSI_Maker00017256, CALSI_Maker00012194, CALSI_Maker00046381, CALSI_Maker00050574, CALSI_Maker00024274, CALSI_Maker00027485, CALSI_Maker00038028, CALSI_Maker00019593, CALSI_Maker00012936, CALSI_Maker00044896, CALSI_Maker00034898, CALSI_Maker00004343, CALSI_Maker00025753, CALSI_Maker00010809, CALSI_Maker00038560, CALSI_Maker00030647, CALSI_Maker00020151, CALSI_Maker00001398, CALSI_Maker00038969, CALSI_Maker00003030, CALSI_Maker00018550, CALSI_Maker00035225, CALSI_Maker00050512,
CALSI_Maker00029088, CALSI_Maker00039154, CALSI_Maker00029217, CALSI_Maker00048096, CALSI_Maker00047952, CALSI_Maker00035887, CALSI_Maker00019457, CALSI_Maker00023952, CALSI_Maker00039174, CALSI_Maker00013384, CALSI_Maker00001064, CALSI_Maker00013030, CALSI_Maker00003708, CALSI_Maker00020676, CALSI_Maker00044619, CALSI_Maker00049691, CALSI_Maker00039623, CALSI_Maker00031947, CALSI_Maker00026631, CALSI_Maker00000637, CALSI_Maker00039164, CALSI_Maker00010563, CALSI_Maker00037897, CALSI_Maker00029018, CALSI_Maker00040288,
CALSI_Maker00040828, CALSI_Maker00043386, CALSI_Maker00010344, CALSI_Maker00040838, CALSI_Maker00011134, CALSI_Maker00031054, CALSI_Maker00051019, CALSI_Maker00007258, CALSI_Maker00045866, CALSI_Maker00019456, CALSI_Maker00046165, CALSI_Maker00043357, CALSI_Maker00013204, CALSI_Maker00048690, CALSI_Maker00003790, CALSI_Maker00040844, CALSI_Maker00042371, CALSI_Maker00038489, CALSI_Maker00027087, CALSI_Maker00015536, CALSI_Maker00013990, CALSI_Maker00044685, CALSI_Maker00015080, CALSI_Maker00010232, CALSI_Maker00029561,
CALSI_Maker00038662, CALSI_Maker00010027, CALSI_Maker00039410, CALSI_Maker00027211, CALSI_Maker00046374, CALSI_Maker00010346, CALSI_Maker00021644, CALSI_Maker00044499, CALSI_Maker00015121, CALSI_Maker00034177, CALSI_Maker00041621, CALSI_Maker00003702, CALSI_Maker00044079, CALSI_Maker00046812, CALSI_Maker00044748, CALSI_Maker00035876, CALSI_Maker00044075, CALSI_Maker00013039, CALSI_Maker00010705, CALSI_Maker00048143, CALSI_Maker00028261, CALSI_Maker00048763, CALSI_Maker00008176, CALSI_Maker00024695, CALSI_Maker00017869,
CALSI_Maker00047078, CALSI_Maker00039296, CALSI_Maker00004564, CALSI_Maker00048098, CALSI_Maker00020150, CALSI_Maker00021658, CALSI_Maker00022961, CALSI_Maker00002522, CALSI_Maker00006748, CALSI_Maker00044819, CALSI_Maker00021905, CALSI_Maker00010555, CALSI_Maker00043422, CALSI_Maker00040300, CALSI_Maker00050580, CALSI_Maker00013987, CALSI_Maker00022685, CALSI_Maker00039157, CALSI_Maker00031961, CALSI_Maker00006747, CALSI_Maker00004557, CALSI_Maker00010751, CALSI_Maker00040319, CALSI_Maker00034879, CALSI_Maker00030925,
CALSI_Maker00038589, CALSI_Maker00002527, CALSI_Maker00003989, CALSI_Maker00019441, CALSI_Maker00014979, CALSI_Maker00019816, CALSI_Maker00017867, CALSI_Maker00005977, CALSI_Maker00026751, CALSI_Maker00015707, CALSI_Maker00010412, CALSI_Maker00040295, CALSI_Maker00001393, CALSI_Maker00036805, CALSI_Maker00014649, CALSI_Maker00031139, CALSI_Maker00021659, CALSI_Maker00047432, CALSI_Maker00012825, CALSI_Maker00022857, CALSI_Maker00042766, CALSI_Maker00013907, CALSI_Maker00040017, CALSI_Maker00009316, CALSI_Maker00022843,
CALSI_Maker00038977, CALSI_Maker00025103, CALSI_Maker00028084, CALSI_Maker00046818, CALSI_Maker00029995, CALSI_Maker00025943, CALSI_Maker00007273, CALSI_Maker00034123, CALSI_Maker00046806, CALSI_Maker00026204, CALSI_Maker00034189, CALSI_Maker00013085, CALSI_Maker00023040, CALSI_Maker00029980, CALSI_Maker00048756, CALSI_Maker00048430, CALSI_Maker00010198, CALSI_Maker00030466, CALSI_Maker00019455, CALSI_Maker00020381, CALSI_Maker00046811, CALSI_Maker00038190, CALSI_Maker00012717, CALSI_Maker00034354, CALSI_Maker00005905,
CALSI_Maker00021223, CALSI_Maker00025748, CALSI_Maker00001058, CALSI_Maker00040293, CALSI_Maker00000630, CALSI_Maker00048215, CALSI_Maker00009131, CALSI_Maker00010342, CALSI_Maker00040297, CALSI_Maker00050284, CALSI_Maker00030259, CALSI_Maker00044944, CALSI_Maker00039159, CALSI_Maker00038580, CALSI_Maker00010228, CALSI_Maker00004994, CALSI_Maker00020612, CALSI_Maker00028085, CALSI_Maker00031878, CALSI_Maker00000635, CALSI_Maker00030278, CALSI_Maker00017052, CALSI_Maker00036433, CALSI_Maker00039096, CALSI_Maker00013878,
CALSI_Maker00050406, CALSI_Maker00036058, CALSI_Maker00019454, CALSI_Maker00040285, CALSI_Maker00034170, CALSI_Maker00002624, CALSI_Maker00034194, CALSI_Maker00004998, CALSI_Maker00008174, CALSI_Maker00005606, CALSI_Maker00026474, CALSI_Maker00004328, CALSI_Maker00044196, CALSI_Maker00007478, CALSI_Maker00030262, CALSI_Maker00028257, CALSI_Maker00010867, CALSI_Maker00032569, CALSI_Maker00012931, CALSI_Maker00000991, CALSI_Maker00033521, CALSI_Maker00009068, CALSI_Maker00018981, CALSI_Maker00027866, CALSI_Maker00034164,
CALSI_Maker00046368, CALSI_Maker00028210, CALSI_Maker00013992, CALSI_Maker00051088, CALSI_Maker00039536, CALSI_Maker00001726, CALSI_Maker00030301, CALSI_Maker00039161, CALSI_Maker00020557, CALSI_Maker00031902, CALSI_Maker00006745, CALSI_Maker00026188, CALSI_Maker00047442, CALSI_Maker00028349, CALSI_Maker00050459, CALSI_Maker00027486, CALSI_Maker00043353, CALSI_Maker00023313, CALSI_Maker00023950, CALSI_Maker00040291, CALSI_Maker00041535, CALSI_Maker00048124, CALSI_Maker00043394, CALSI_Maker00050511, CALSI_Maker00016240,
CALSI_Maker00033851, CALSI_Maker00030287, CALSI_Maker00001608, CALSI_Maker00012060, CALSI_Maker00017057, CALSI_Maker00019189, CALSI_Maker00005597, CALSI_Maker00009190, CALSI_Maker00044957, CALSI_Maker00040610, CALSI_Maker00028087, CALSI_Maker00040292, CALSI_Maker00031042, CALSI_Maker00038442, CALSI_Maker00019590, CALSI_Maker00028320, CALSI_Maker00021153, CALSI_Maker00041733, CALSI_Maker00007508, CALSI_Maker00030674, CALSI_Maker00001068, CALSI_Maker00035398, CALSI_Maker00048254, CALSI_Maker00044988, CALSI_Maker00036455,
CALSI_Maker00006886, CALSI_Maker00047547, CALSI_Maker00000631, CALSI_Maker00037310, CALSI_Maker00015061, CALSI_Maker00040832, CALSI_Maker00008855, CALSI_Maker00003408, CALSI_Maker00014756, CALSI_Maker00011625, CALSI_Maker00019183, CALSI_Maker00021157, CALSI_Maker00044061, CALSI_Maker00033442, CALSI_Maker00046200, CALSI_Maker00050280, CALSI_Maker00000521, CALSI_Maker00038374, CALSI_Maker00010707, CALSI_Maker00026191, CALSI_Maker00050472, CALSI_Maker00022845, CALSI_Maker00049274, CALSI_Maker00048151, CALSI_Maker00015534,
CALSI_Maker00014297, CALSI_Maker00031955, CALSI_Maker00028980, CALSI_Maker00033082, CALSI_Maker00045589, CALSI_Maker00015997, CALSI_Maker00035163, CALSI_Maker00003906, CALSI_Maker00018983, CALSI_Maker00018979, CALSI_Maker00017848, CALSI_Maker00014716, CALSI_Maker00045903, CALSI_Maker00042627, CALSI_Maker00011811, CALSI_Maker00037254, CALSI_Maker00028303, CALSI_Maker00015709, CALSI_Maker00047440, CALSI_Maker00048111, CALSI_Maker00004499, CALSI_Maker00009314, CALSI_Maker00007481, CALSI_Maker00026905, CALSI_Maker00010560,
CALSI_Maker00047439, CALSI_Maker00047503, CALSI_Maker00006738, CALSI_Maker00004477, CALSI_Maker00048168, CALSI_Maker00021657, CALSI_Maker00036707, CALSI_Maker00001981, CALSI_Maker00030256, CALSI_Maker00010805, CALSI_Maker00038179, CALSI_Maker00012380, CALSI_Maker00001073, CALSI_Maker00000622, CALSI_Maker00039173, CALSI_Maker00026980, CALSI_Maker00044166, CALSI_Maker00012654, CALSI_Maker00014627, CALSI_Maker00036968, CALSI_Maker00037545, CALSI_Maker00038153, CALSI_Maker00040296, CALSI_Maker00050119, CALSI_Maker00038989,
CALSI_Maker00000700, CALSI_Maker00025398

Identifier: 50.1.13
Parent bin: Enzyme classification > EC_1 oxidoreductases
